Pathway: Glycine, serine and threonine metabolism - Williamsoniiplasma somnilux
KEGG pathway esx00260
Organism: Williamsoniiplasma somnilux (Prokaryotes > Bacteria > Mycoplasmatota > Williamsoniiplasma)
The steps and any description are KEGG's general ones. This genome's genes are matched to them by orthology.
Class: Metabolism > Amino acid metabolism

[Reactions]
  Glycine <=> L-Serine. 5,10-Methylenetetrahydrofolate + Glycine + H2O <=> Tetrahydrofolate + L-Serine (R00945, EC 2.1.2.1). Catalysed by glycine hydroxymethyltransferase: glyA (ESOMN_v1c06740).
  Dihydrolipoylprotein => Lipoylprotein. Dihydrolipoylprotein + NAD+ <=> Lipoylprotein + NADH + H+ (R03815, EC 1.8.1.4). Catalysed by dihydrolipoyl dehydrogenase: pdhD (ESOMN_v1c05480).
  Glycine <=> L-2-Amino-3-oxobutanoic acid. Acetyl-CoA + Glycine <=> CoA + L-2-Amino-3-oxobutanoic acid (R00371, EC 2.3.1.29). Catalysed by glycine C-acetyltransferase: ESOMN_v1c06170.
  2-Phospho-D-glycerate <=> 3-Phospho-D-glycerate (R01518, EC 5.4.2.12). Catalysed by 2,3-bisphosphoglycerate-independent phosphoglycerate mutase: gpm (ESOMN_v1c05730).
